Organism: Oryza rufipogon
Source: OrufipogonCyc enzyme list, placed on PMN pathways by enzyme name (computationally predicted pathway/genome database)
The source copy stores no step order; order and directions below are inferred from shared metabolites.

Steps:
1. H2O + 3-phospho-D-glycerate => D-glycerate + phosphate (EC 3.1.3.38; location: periplasm (sensu Gram-negative Bacteria))
   no enzyme is linked to this step in the database
2. D-glycerate + NAD(P)+ <=> hydroxypyruvate + NAD(P)H + H+ (EC 1.1.1.81)
   enzyme: hydroxypyruvate reductase, encoded by ORUFI04G00370, ORUFI04G00380, ORUFI02G00160
3. glycine + hydroxypyruvate <=> glyoxylate + L-serine (EC 2.6.1.45)
   enzyme: serine-glyoxylate aminotransferase, encoded by ORUFI08G21910
4. L-alanine + hydroxypyruvate <=> pyruvate + L-serine (EC 2.6.1.51)
   no enzyme is linked to this step in the database
   follows step 2

Genes (4): ORUFI04G00370, ORUFI04G00380, ORUFI02G00160, ORUFI08G21910

The pathway described above is: L-serine biosynthesis II

Identifier: PWY-8011
Synonyms: glycerate–serine pathway
Pathway class: L-serine Biosynthesis
Linked pathways: 3-phospho-D-glycerate -> glycolysis IV (plant cytosol)
Expected taxonomic range: Viridiplantae
Expected taxonomic range: Viridiplantae
References: PMID 29593770, 10970181, 9177031, 21205613, 23098902, 13385257, 4315933

Summary (from the reference record of this pathway):
General Background L-serine biosynthesis is a major metabolic pathway in many organisms. Its end product, L-serine, is not only used in protein synthesis, but also as a precursor for the biosynthesis of glycine, cysteine, tryptophan, and phospholipids. In addition, it directly or indirectly serves as a source of one-carbon units for the biosynthesis of various compounds. Three different L-serine biosynthetic pathways operate in plants. The best studied pathway occurs in relation to photorespiration, where serine is formed from two molecules of glycine. Another pathway, which operates in plastids and forms 3-phosphooxypyruvate as an intermediate, is described in L-serine biosynthesis I. The third pathway, described here, is initiated in the cytosol and involves a (R)-glycerate intermediate. Sbout This Pathway The glycerate–serine pathway is initiated in the cytosol by the enzyme EC 3.1.3.38, 3-phosphoglycerate phosphatase (PGA phosphatase). This enzyme, which has been described in 1971 [PMID 10970181], has not been studied since and the gene encoding it is not known yet. The enzyme has a broad specificity, but 3-phospho-D-glycerate is its preferred substrate. It is confined to the cytosol and is active at low pH (optimum pH 5.9). Its activity was found high in a C4 plant (sorghum), where serine formation via the photorespiratory pathway is very limited due to a low or absent photorespiration. So far PGA phosphatase has only been reported from plants. The second step of the pathway is catalyzed by isoforms of glycerate dehydrogenase/hydroxypyruvate reductases (HPRs). Three isoforms of hydroxypyruvate reductase have been described in plants - a peroxisomal form (HPR1) [PMID 9177031], a cytosolic form (HPR2) [PMID 3548703, 3281657, 16667010, 2039466, 18952776], and a plastidal form (HPR3) [PMID 16666441, 21205613]. While the cytosolic isoform is the most relevant to this cytosolic pathway, it is not impossible that the pathway occurs under certain conditions also in the peroxisome or plastid [PMID 29593770]. Enzymes catalyzing the last step of the pathway, aminotransferases that form L-serine from hydroxypyruvate, exist in the peroxisome, cytosol and plastid [PMID 21205613]. The reaction can proceed with either L-alanine (EC 2.6.1.51, serine—pyruvate transaminase) or glycine (EC 2.6.1.45, serine—glyoxylate transaminase) as the amino group donor. The Arabidopsis enzyme AGT1, which is classified as EC 2.6.1.14, asparagine—oxo-acid transaminase, can transaminate hydroxypyruvate using L-alanine, L-asparagine, glycine and other amino acids [PMID 23098902]. While the first enzyme of the pathway has so far been described only from plants, the later steps of the pathway, resulting in the production of L-serine from (R)-glycerate, have been described from animals [PMID 13385257] and bacteria [PMID 4315933].
